Organism: Monoglobus pectinilyticus. Proteins placed by automatic annotation (unreviewed entries).

Sub-pathway: acetyl-CoA from acetate
Step 1 of 2: acetate kinase (EC 2.7.2.1). Genes: ackA (B9O19_00090, A0A2K9NZ04)
  acetate + ATP = acetyl phosphate + ADP [RHEA:11352]

Pathway: acetyl-CoA biosynthesis (metabolic intermediate biosynthesis) in Monoglobus pectinilyticus.
